MapMan bin: Lipid metabolism > lipid degradation > fatty acid degradation > glyoxylate cycle > isocitrate lyase
Species: Coffea canephora
Database: MapMan bin assignment (PLAZA 5.0)
Identifier: 5.7.3.6.3
Parent bin: Lipid metabolism > lipid degradation > fatty acid degradation > glyoxylate cycle

Genes assigned to this bin (1):
- Cc05_g04940
